Teichoic acid biosynthesis - Rothia amarae
KEGG pathway rama00552
Organism: Rothia amarae (Prokaryotes > Bacteria > Actinomycetota > Rothia)
Projected from a reference pathway through KEGG orthologs, so not all of it need apply to this organism.
Only part of this genome's gene assignments is listed here.
Class: Metabolism > Glycan biosynthesis and metabolism

[Reactions]
- di-trans,poly-cis-Undecaprenyl diphosphate => di-trans,poly-cis-Undecaprenyl phosphate. di-trans,poly-cis-Undecaprenyl diphosphate + H2O <=> di-trans,poly-cis-Undecaprenyl phosphate + Orthophosphate (R05627, EC 3.6.1.27). Catalysed by undecaprenyl-diphosphatase: IDM48_06300.
